# Protein homeostasis > protein quality control > smallHsp holdase chaperone activities > class-M-I protein

Organism: Chenopodium quinoa
Source: MapMan bin assignment (PLAZA 5.0)

Genes assigned to this bin (2):
- LOC110704647 (small heat shock protein, chloroplastic-like)
- LOC110732777 (small heat shock protein, chloroplastic)

Identifier: 19.1.8.8
Parent bin: Protein homeostasis > protein quality control > smallHsp holdase chaperone activities
